Organism: Amycolatopsis panacis. Proteins placed by automatic annotation (unreviewed entries).

Sub-pathway: L-homocysteine from S-adenosyl-L-homocysteine
Step 1 of 1: adenosylhomocysteinase (EC 3.13.2.1). Genes: ahcY (D5S19_21150, A0A419I0Q3), ahcY (D5S19_08380, A0A419I7K1)
  S-adenosyl-L-homocysteine + H2O = L-homocysteine + adenosine [RHEA:21708]

Pathway: L-homocysteine biosynthesis (amino-acid biosynthesis) in Amycolatopsis panacis.
